GDP-L-fucose biosynthesis via de novo pathway in Trichuris trichiura

Class: Nucleotide-sugar biosynthesis. Proteins placed by automatic annotation (unreviewed entries).

Other members. Genes: TTRE_0000042201 (A0A077YXI3), TTRE_0000289901 (A0A077Z492), TTRE_0000919601 (A0A077ZM39)
